Coenzyme A biosynthesis in Brachybacterium endophyticum

Class: Cofactor biosynthesis. Proteins placed by automatic annotation (unreviewed entries).

Sub-pathway: CoA from (R)-pantothenate
Step 1 of 5: pantothenate kinase (EC 2.7.1.33). Genes: coaA (DEO23_04325, A0A2U2RQ70)
  (R)-pantothenate + ATP = (R)-4'-phosphopantothenate + ADP + H(+) [RHEA:16373]
Step 3 of 5: phosphopantothenoylcysteine decarboxylase (EC 4.1.1.36); phosphopantothenate--cysteine ligase (CTP) (EC 6.3.2.5). Genes: coaBC (DEO23_11400, A0A2U2RIX1)
  N-[(R)-4-phosphopantothenoyl]-L-cysteine + H(+) = (R)-4'-phosphopantetheine + CO2 [RHEA:16793]
  (R)-4'-phosphopantothenate + L-cysteine + CTP = N-[(R)-4-phosphopantothenoyl]-L-cysteine + CMP + diphosphate + H(+) [RHEA:19397]
Step 4 of 5: pantetheine-phosphate adenylyltransferase (EC 2.7.7.3). Genes: coaD (DEO23_13070, A0A2U2RI15)
  (R)-4'-phosphopantetheine + ATP + H(+) = 3'-dephospho-CoA + diphosphate [RHEA:19801]
Step 5 of 5: dephospho-CoA kinase (EC 2.7.1.24). Genes: coaE (DEO23_11270, A0A2U2RIR9)
  3'-dephospho-CoA + ATP = ADP + CoA + H(+) [RHEA:18245]
